A KEGG organism pathway
Organism: Helicobacter bizzozeronii (Prokaryotes > Bacteria > Campylobacterota > Helicobacter)
Genes are placed on KEGG's reference pathway by orthology. The organism may not use every step.

Reaction sequence 1:
Step 1: Acetyl-CoA <=> Acetyl phosphate. Acetyl-CoA + Orthophosphate <=> CoA + Acetyl phosphate (R00230, EC 2.3.1.8). Catalysed by phosphate acetyltransferase: HBZC1_15270.
Step 2: Acetyl phosphate <=> Acetate. ATP + Acetate <=> ADP + Acetyl phosphate (R00315, EC 2.7.2.1). Catalysed by acetate kinase: HBZC1_15260.

Further reactions:
* L-Cysteate => Taurine. L-Cysteate <=> Taurine + CO2 (R01682, EC 4.1.1.15). Catalysed by glutamate decarboxylase: HBZC1_04360.
* Taurine => 5-L-Glutamyl-taurine. (5-L-Glutamyl)-peptide + Taurine <=> Peptide + 5-L-Glutamyl-taurine (R01687, EC 2.3.2.2). Catalysed by gamma-glutamyltranspeptidase / glutathione hydrolase: HBZC1_08080.
* L-Alanine <=> Pyruvate. L-Alanine + NAD+ + H2O <=> Pyruvate + Ammonia + NADH + H+ (R00396, EC 1.4.1.1). Catalysed by alanine dehydrogenase: HBZC1_16550.
* 3-Sulfino-L-alanine => Hypotaurine. 3-Sulfino-L-alanine <=> Hypotaurine + CO2 (R02466, EC 4.1.1.15). Catalysed by glutamate decarboxylase: HBZC1_04360.

This pathway is Taurine and hypotaurine metabolism - Helicobacter bizzozeronii.
KEGG pathway hbi00430
Class: Metabolism > Metabolism of other amino acids

Modules complete in this genome:
* Phosphate acetyltransferase-acetate kinase pathway, acetyl-CoA => acetate (M00579)
